Organism: Xylophilus ampelinus. Proteins placed by automatic annotation (unreviewed entries).

Sub-pathway: L-serine from 3-phospho-D-glycerate
Step 1 of 3: phosphoglycerate dehydrogenase (EC 1.1.1.95); 2-oxoglutarate reductase (EC 1.1.1.399). Genes: DFQ15_10329 (A0A318SPU9)
  (2R)-3-phosphoglycerate + NAD(+) = 3-phosphooxypyruvate + NADH + H(+) [RHEA:12641]
  (R)-2-hydroxyglutarate + NAD(+) = 2-oxoglutarate + NADH + H(+) [RHEA:49612]
Step 2 of 3: phosphoserine transaminase (EC 2.6.1.52). Genes: serC (DFQ15_11261, A0A318SLR5)
  O-phospho-L-serine + 2-oxoglutarate = 3-phosphooxypyruvate + L-glutamate [RHEA:14329]
  4-(phosphooxy)-L-threonine + 2-oxoglutarate = (R)-3-hydroxy-2-oxo-4-phosphooxybutanoate + L-glutamate [RHEA:16573]
Step 3 of 3: phosphoserine phosphatase (EC 3.1.3.3). Genes: DFQ15_11254 (A0A318SG41)
  O-phospho-L-serine + H2O = L-serine + phosphate [RHEA:21208]
  O-phospho-D-serine + H2O = D-serine + phosphate [RHEA:24873]

Pathway: L-serine biosynthesis (amino-acid biosynthesis) in Xylophilus ampelinus.
